Menaquinone biosynthesis in Hoylesella timonensis CRIS 5C-B1

Class: Quinol/quinone metabolism. Proteins placed by automatic annotation (unreviewed entries).

Sub-pathway: menaquinol from 1,4-dihydroxy-2-naphthoate
Step 1 of 2: 1,4-dihydroxy-2-naphthoate polyprenyltransferase (EC 2.5.1.74). Genes: menA (HMPREF9019_0736, D1VW94)
  an all-trans-polyprenyl diphosphate + 1,4-dihydroxy-2-naphthoate + H(+) = a 2-demethylmenaquinol + CO2 + diphosphate [RHEA:26478]
Step 2 of 2: demethylmenaquinone methyltransferase (EC 2.1.1.163). Genes: menG (HMPREF9019_0688, D1VWJ8)
  a 2-demethylmenaquinol + S-adenosyl-L-methionine = a menaquinol + S-adenosyl-L-homocysteine + H(+) [RHEA:42640]

Not placed at a step:
Member: 2-succinyl-5-enolpyruvyl-6-hydroxy-3-cyclohexene-1-carboxylic-acid synthase (EC 2.2.1.9). Genes: menD (HMPREF9019_1532, D1W1B2)
  isochorismate + 2-oxoglutarate + H(+) = 5-enolpyruvoyl-6-hydroxy-2-succinyl-cyclohex-3-ene-1-carboxylate + CO2 [RHEA:25593]
Member: 1,4-dihydroxy-2-naphthoyl-CoA synthase (EC 4.1.3.36). Genes: menB (HMPREF9019_1533, D1W1B3)
  2-succinylbenzoyl-CoA + H(+) = 1,4-dihydroxy-2-naphthoyl-CoA + H2O [RHEA:26562]
